Pathway: Glycerolipid metabolism - Cellulosilyticum lentocellum
KEGG pathway cle00561
Organism: Cellulosilyticum lentocellum (Prokaryotes > Bacteria > Clostridia > Cellulosilyticum)
Genes are placed on KEGG's reference pathway by orthology. The organism may not use every step.
Class: Metabolism > Lipid metabolism

Reactions:
- 1-Acyl-sn-glycerol 3-phosphate => Phosphatidate. Phosphatidate + CoA <=> 1-Acyl-sn-glycerol 3-phosphate + Acyl-CoA (R02241, EC 2.3.1.51). Catalysed by 1-acyl-sn-glycerol-3-phosphate acyltransferase: Clole_2163, Clole_3640.
- Glycerol => sn-Glycerol 3-phosphate. ATP + Glycerol <=> ADP + sn-Glycerol 3-phosphate (R00847, EC 2.7.1.30). Catalysed by glycerol kinase: Clole_0474.
- Acyl phosphate + sn-Glycerol 3-phosphate => 1-Acyl-sn-glycerol 3-phosphate. Acyl phosphate + sn-Glycerol 3-phosphate <=> 1-Acyl-sn-glycerol 3-phosphate + Orthophosphate (R12241, EC 2.3.1.275). Catalysed by acyl phosphate:glycerol-3-phosphate acyltransferase: Clole_1988, Clole_2290.
- Diglucosyldiacylglycerol => Glycerophosphoglycoglycerolipid. Phosphatidylglycerol + Diglucosyldiacylglycerol <=> 1,2-Diacyl-sn-glycerol + Glycerophosphoglycoglycerolipid (R05081, EC 2.7.8.20). Catalysed by lipoteichoic acid synthase: Clole_3084.
- Digalactosyl-diacylglycerol => 1,2-Diacyl-3-beta-D-galactosyl-sn-glycerol. Digalactosyl-diacylglycerol + H2O <=> 1,2-Diacyl-3-beta-D-galactosyl-sn-glycerol + D-Galactose (R04470, EC 3.2.1.22). Catalysed by alpha-galactosidase: Clole_3366, Clole_3367, Clole_3326.
- 1,2-Diacyl-sn-glycerol => 1,2-Diacyl-3-alpha-D-glucosyl-sn-glycerol. UDP-glucose + 1,2-Diacyl-sn-glycerol <=> UDP + 1,2-Diacyl-3-alpha-D-glucosyl-sn-glycerol (R10850, EC 2.4.1.337). Catalysed by 1,2-diacylglycerol 3-alpha-glucosyltransferase: Clole_2186, Clole_0152.
- alpha-Kojibiosyldiacylglycerol => Glycerophosphoglycoglycerolipid. Phosphatidylglycerol + alpha-Kojibiosyldiacylglycerol <=> 1,2-Diacyl-sn-glycerol + Glycerophosphoglycoglycerolipid (R10849, EC 2.7.8.20). Catalysed by lipoteichoic acid synthase: Clole_3084.
- D-Glyceraldehyde <=> D-Glycerate. D-Glyceraldehyde + NAD+ + H2O <=> D-Glycerate + NADH + H+ (R01752, EC 1.2.1.3). Catalysed by aldehyde dehydrogenase (NAD+): Clole_2175.
- D-Glycerate => 2-Phospho-D-glycerate. D-Glycerate + ATP <=> 2-Phospho-D-glycerate + ADP (R08572, EC 2.7.1.165). Catalysed by glycerate 2-kinase: Clole_0256.
- Acyl-[acyl-carrier protein] => Acyl phosphate. Acyl-[acyl-carrier protein] + Orthophosphate <=> Acyl phosphate + Acyl-carrier protein (R12240, EC 2.3.1.274). Catalysed by phosphate acyltransferase: Clole_2312.
